O-Antigen repeat unit biosynthesis - Brenneria rubrifaciens
KEGG pathway brb00542
Organism: Brenneria rubrifaciens (Prokaryotes > Bacteria > Enterobacteria > Brenneria)
Projected from a reference pathway through KEGG orthologs, so not all of it need apply to this organism.
Class: Metabolism > Glycan biosynthesis and metabolism

O-antigen is a repetitive glycan polymer synthesized as the most variable part in the lipopolysaccharide (LPS) biosynthesis (map00541). Structural diversity of O-antigen repeat units results from genetic diversity as summarized here for completely sequenced Escherichia coli genomes, many of which are for pathogenic strains.

## Genes
* wecA (EH207_05815): undecaprenyl-phosphate alpha-N-acetylglucosaminyl 1-phosphate transferase [K02851; EC 2.7.8.33, 2.7.8.35]
* EH207_16175: UDP-N-acetylglucosamine--undecaprenyl-phosphate N-acetylglucosaminephosphotransferase [K02851; EC 2.7.8.33, 2.7.8.35]
